Organism: Phascolarctobacterium succinatutens YIT 12067. Proteins placed by automatic annotation (unreviewed entries).

Sub-pathway: L-tryptophan from chorismate
Step 1 of 5: anthranilate synthase (EC 4.1.3.27). Genes: trpE (HMPREF9443_01896, E8LG93)
  chorismate + L-glutamine = anthranilate + pyruvate + L-glutamate + H(+) [RHEA:21732]
Step 2 of 5: anthranilate phosphoribosyltransferase (EC 2.4.2.18). Genes: trpD (HMPREF9443_01363, E8LES9)
  N-(5-phospho-beta-D-ribosyl)anthranilate + diphosphate = 5-phospho-alpha-D-ribose 1-diphosphate + anthranilate [RHEA:11768]
Step 3 of 5: phosphoribosylanthranilate isomerase (EC 5.3.1.24). Genes: trpF (HMPREF9443_01361, E8LES7)
  N-(5-phospho-beta-D-ribosyl)anthranilate = 1-(2-carboxyphenylamino)-1-deoxy-D-ribulose 5-phosphate [RHEA:21540]
Step 4 of 5: indole-3-glycerol-phosphate synthase (EC 4.1.1.48). Genes: trpC (HMPREF9443_01362, E8LES8)
  1-(2-carboxyphenylamino)-1-deoxy-D-ribulose 5-phosphate + H(+) = (1S,2R)-1-C-(indol-3-yl)glycerol 3-phosphate + CO2 + H2O [RHEA:23476]
Step 5 of 5: tryptophan synthase (EC 4.2.1.20). Genes: trpA (HMPREF9443_01359, E8LES5), trpB (HMPREF9443_01360, E8LES6)
  (1S,2R)-1-C-(indol-3-yl)glycerol 3-phosphate + L-serine = D-glyceraldehyde 3-phosphate + L-tryptophan + H2O [RHEA:10532]

Pathway: L-tryptophan biosynthesis (amino-acid biosynthesis) in Phascolarctobacterium succinatutens YIT 12067.
